One subsystem of 9691 (GEMsforTrophicLevels), a genome-scale metabolic model of Panthera pardus: 106 reactions and 108 genes.

1. HMR_0448, EC 2.7.1.30
   ATP + glycerol => ADP + H+ + sn-glycerol-3-phosphate  (mitochondria)
   Genes: GK5 or GK or GK2 or LOC109263426
   Evidence: PMID 6316940

2. HMR_0579, EC 2.3.1.15
   sn-glycerol-3-phosphate + acyl-CoA pool => CoA + 1-acylglycerol-3P pool  (mitochondria)
   Genes: GPAT2 or GPAM or GPAT4 or GPAT3
   Evidence: PMID 12573444, 17170135, 17389595

3. HMR_0580, EC 2.3.1.51
   1-acylglycerol-3P pool + acyl-CoA pool => CoA + phosphatidate-CL pool  (mitochondria)
   Genes: LCLAT1 or AGPAT4 or AGPAT2 or MBOAT1 or ABHD5 or AGPAT5 or AGPAT3 or MBOAT2 or AGPAT1
   Evidence: PMID 16620771

4. HMR_0581, EC 2.7.7.41
   CTP + H+ + phosphatidate-CL pool => CDP-diacylglycerol-CL pool + PPi  (mitochondria)
   Genes: CDS1 or CDS2
   Evidence: PMID 1330695, 9115637

5. CDP-Diacylglycerol-Glycerol-3-Phosphate 3-Phosphatidyltransferase, EC 2.7.8.5
   CDP-diacylglycerol-CL pool + sn-glycerol-3-phosphate => CMP + H+ + PGP-CL pool  (mitochondria)
   Genes: PGS1
   Evidence: PMID 10799718, 12531542, 566612

6. HMR_0584, EC 3.1.3.27
   H2O + PGP-CL pool => PG-CL pool + Pi  (mitochondria)
   Evidence: PMID 10799718, 12531542, 566612

7. CDP-Diacylglycerol:Phosphatidylglycerol 3-Phosphatidyltransferase, EC 2.7.8.-
   CDP-diacylglycerol-CL pool + PG-CL pool => CL pool + CMP + H+  (mitochondria)
   Genes: CRLS1
   Evidence: PMID 10799718, 12531542, 1550861, 566612, 7833797

8. HMR_0481, EC 1.1.1.8
   DHAP + H+ + NADH => NAD+ + sn-glycerol-3-phosphate  (peroxisome)
   Genes: GPD1L or GPD1
   Evidence: PMID 17045662, 7772607

9. HMR_0484
   CDP-glycerol + H2O <=> CMP + 2 H+ + sn-glycerol-3-phosphate  (cytosol)
   Genes: ADPRM

10. HMR_0483, EC 1.1.5.3
   sn-glycerol-3-phosphate [cytosol] + ubiquinone [mitochondria] => DHAP [cytosol] + ubiquinol [mitochondria]
   Genes: GPD2
   Evidence: PMID 11955283, 2115809, 2923620, 3338458, 340460, 8401296, 8549872, 8579375, 9171333, 9244403, 9559543

11. HMR_0478, EC 1.1.1.94
   DHAP + H+ + NADPH => NADP+ + sn-glycerol-3-phosphate  (cytosol)
   Genes: GPD1
   Evidence: PMID 16460752

12. HMR_0482, EC 1.1.5.3
   FAD + sn-glycerol-3-phosphate => DHAP + FADH2  (cytosol)
   Genes: GPD2

13. HMR_0479, EC 1.1.1.8
   DHAP + H+ + NADH => NAD+ + sn-glycerol-3-phosphate  (cytosol)
   Genes: GPD1L or GPD1
   Evidence: PMID 17045662, 7772607

14. Phosphatidyl-CMP: Glycerophosphate Phosphatidyltransferase, EC 2.7.8.11
   sn-glycerol-3-phosphate + CDP-diacylglycerol-CL pool => CMP + H+ + PGP-CL pool  (cytosol)
   Genes: PGS1
   Evidence: PMID 10799718

15. Phosphatidylglycerol Phosphate Phosphatase (Homo Sapiens), EC 3.1.3.27
   H2O + PGP-CL pool => Pi + PG-CL pool  (cytosol)
   Genes: PTPMT1
   Evidence: PMID 10799718

16. Cardiolipin Synthase (Homo Sapiens), EC 2.3.1.21
   PG-CL pool + CDP-diacylglycerol-CL pool => CL pool + CMP + H+  (cytosol)
   Genes: CRLS1
   Evidence: PMID 10799718

17. Alkaline Phosphatase, EC 3.1.3.1
   DHAP + H2O => Pi + glycerone  (cytosol)
   Genes: ALPL or ALPI
   Evidence: PMID 3042787

18. HMR_0589, EC 2.3.1.51
   1-acylglycerol-3P pool + acyl-CoA pool => CoA + phosphatidate-LD-PC pool  (cytosol)
   Genes: LCLAT1 or AGPAT4 or AGPAT2 or MBOAT1 or ABHD5 or AGPAT5 or AGPAT3 or MBOAT2 or AGPAT1
   Evidence: PMID 16620771

19. Phosphatidate Phosphatase, EC 3.1.3.4
   H2O + phosphatidate-LD-PC pool => 1,2-diacylglycerol-LD-PC pool + Pi  (cytosol)
   Genes: PLPP3 or PLPPR3 or LPIN2 or PLPP2 or LPIN3 or PLPPR2 or PLPPR4 or PLPP1 or LPIN1 or PLPP5 or PLPP4
   Evidence: PMID 8403799, 9370313

20. Diacylglycerol Cholinephosphotransferase, EC 2.7.8.2
   1,2-diacylglycerol-LD-PC pool + CDP-choline => CMP + H+ + PC-LD pool  (cytosol)
   Genes: CHPT1 or CEPT1
   Evidence: PMID 3029085, 6295501

21. HMR_0623, EC 2.7.8.29
   PC-LD pool + serine => choline + PS-LD pool  (cytosol)
   Genes: PTDSS1
   Evidence: PMID 10718344, 10600531

22. HMR_0636, EC 2.7.1.32
   ATP + choline => ADP + H+ + phosphocholine  (cytosol)
   Genes: CHKA or CHKB
   Evidence: PMID 11964179, 1618328, 199433, 9370318

23. HMR_0638, EC 2.7.7.15
   CTP + H+ + phosphocholine => CDP-choline + PPi  (cytosol)
   Genes: PCYT1B or PCYT1A
   Evidence: PMID 10480912, 2557076, 8385107, 9593753

24. HMR_0468, EC 2.7.8.2
   1,2-diacylglycerol-bile-PC pool + CDP-choline => bile-PC pool + CMP + H+  (cytosol)
   Genes: CHPT1 or CEPT1
   Evidence: PMID 3029085, 6295501

25. HMR_8424, EC 3.1.3.75
   H2O + phosphocholine => choline + Pi  (cytosol)
   Genes: PHOSPHO1

26. HMR_0640, EC 2.3.1.6
   acetyl-CoA + choline => acetylcholine + CoA  (cytosol)
   Genes: CHAT

27. Acetylcholinesterase, EC 3.1.1.7, 3.1.1.8
   acetylcholine + H2O => acetate + choline + H+  (cytosol)
   Genes: ACHE or BCHE

28. HMR_0627, EC 4.1.1.65
   H+ + PS-LD pool => CO2 + PE-LD pool  (cytosol)
   Genes: PISD

29. HMR_0622, EC 2.7.8.29
   PE-LD pool + serine => ethanolamine + PS-LD pool  (cytosol)
   Genes: PTDSS2
   Evidence: PMID 15052332

30. HMR_0647, EC 4.3.1.7
   ethanolamine => acetaldehyde + H+ + NH3  (cytosol)

31. HMR_0648, EC 2.7.1.82
   ATP + ethanolamine => ADP + ethanolamine-phosphate + H+  (cytosol)
   Genes: CHKA or CHKB or ETNK1 or ETNK2
   Evidence: PMID 216713, 9370318

32. HMR_0649, EC 3.1.3.75
   ethanolamine-phosphate + H2O => ethanolamine + Pi  (cytosol)
   Genes: PHOSPHO1
   Evidence: PMID 14983068

33. HMR_0651, EC 2.7.7.14
   CTP + ethanolamine-phosphate + H+ => CDP-ethanolamine + PPi  (cytosol)
   Genes: PCYT2
   Evidence: PMID 8385107

34. Ethanolaminephosphotransferase, EC 2.7.8.1
   1,2-diacylglycerol-LD-PE pool + CDP-ethanolamine => CMP + H+ + PE-LD pool  (cytosol)
   Genes: SELENOI or CEPT1
   Evidence: PMID 17132865

35. Phospholipase D, EC 3.1.4.4
   H2O + PE-LD pool => ethanolamine + H+ + phosphatidate-LD-PE pool  (cytosol)
   Genes: PLD4 or PLD2 or PLD1 or PLD3
   Evidence: PMID 1869526

36. Phosphatidate Phosphatase, EC 3.1.3.4
   H2O + phosphatidate-LD-PE pool => 1,2-diacylglycerol-LD-PE pool + Pi  (cytosol)
   Genes: PLPP3 or PLPPR3 or LPIN2 or PLPP2 or LPIN3 or PLPPR2 or PLPPR4 or PLPP1 or LPIN1 or PLPP5 or PLPP4
   Evidence: PMID 8403799, 9370313

37. HMR_0643, EC 3.1.1.4
   H2O + PE-LD pool => 1-acyl-PE pool + H+ + fatty acid pool  (cytosol)
   Genes: PLA2G1B or ENSPPRG00000001811 or PLB1 or PLA2G3 or PLA2G12B or PLA2G6 or PLA2G4A or ENSPPRG00000012746 or LOC109246626 or LOC109278362 or PLA2G4E or PLA2G4D or PLA2G4F or PLA2G2C or PLA2G2F or ENSPPRG00000017309 or LOC109274235 or LOC109274233

38. HMR_0644, EC 2.3.1.23
   1-acyl-PE pool + acyl-CoA pool => CoA + PE-LD pool  (cytosol)
   Genes: LPCAT4 or LPCAT2 or LPCAT3 or LPCAT1

39. S-Adenosyl-L-Methionine:Phosphatidylethanolamine N-Methyltransferase, EC 2.1.1.17
   PE-LD pool + SAM => H+ + PE-NME-LD pool + SAH  (cytosol)
   Genes: PEMT

40. S-Adenosyl-L-Methionine:Phosphatidyl-N-Methylethanolamine N-Methyltransferase, EC 2.1.1.17
   PE-NME-LD pool + SAM => H+ + PPE-NME2-LD pool + SAH  (cytosol)
   Genes: PEMT
   Evidence: PMID 12431977

41. S-Adenosyl-L-Methionine:Phosphatidyl-N-Dimethylethanolamine N-Methyltransferase, EC 2.1.1.17
   PPE-NME2-LD pool + SAM => H+ + PC-LD pool + SAH  (cytosol)
   Genes: PEMT
   Evidence: PMID 12431977

42. Phospholipase D, EC 3.1.4.4
   H2O + PC-LD pool => choline + H+ + phosphatidate-LD-PC pool  (cytosol)
   Genes: PLD4 or PLD2 or PLD6 or PLD1 or PLD3
   Evidence: PMID 10425394, 10818442, 1869526

43. HMR_0630, EC 3.1.1.4
   H2O + PC-LD pool => 2-lysolecithin pool + H+ + fatty acid pool  (cytosol)
   Genes: PLA2G1B or ENSPPRG00000001811 or PLB1 or PLA2G3 or PLA2G12B or PLA2G6 or PLA2G4A or ENSPPRG00000012746 or LOC109246626 or LOC109278362 or PLA2G4E or PLA2G4D or PLA2G4F or PLA2G2C or PLA2G2F or ENSPPRG00000017309 or LOC109274235 or LOC109274233
   Evidence: PMID 11275266, 14744027, 7356635

44. HMR_0632, EC 2.3.1.23
   2-lysolecithin pool + acyl-CoA pool => CoA + PC-LD pool  (cytosol)
   Genes: LPCAT4 or LPCAT2 or LPCAT3 or LPCAT1

45. Phosphatidylcholine:Sterol O-Acyltransferase, EC 2.3.1.43
   cholesterol + PC-LD pool => 2-lysolecithin pool + cholesterol-ester pool  (cytosol)
   Genes: LCAT
   Evidence: PMID 4335615, 4340992, 9829992

46. HMR_0633, EC 3.1.1.5
   2-lysolecithin pool + H2O => H+ + sn-glycerol-3-PC + fatty acid pool  (cytosol)
   Genes: PLB1 or PNPLA7 or PNPLA6 or PNPLA8 or LYPLA2 or PLA2G15 or CLCF1 or PLA2G4A or LYPLA1 or ASPG

47. HMR_0635, EC 3.1.4.2
   H2O + sn-glycerol-3-PC => choline + H+ + sn-glycerol-3-phosphate  (cytosol)
   Genes: GPCPD1

48. Sn-Glycero-3-Phosphocholine Cholinephosphohydrolase, EC 3.1.4.38
   H2O + sn-glycerol-3-PC => glycerol + H+ + phosphocholine  (cytosol)
   Genes: ENPP6

49. HMR_0450, EC 2.7.1.30
   ATP + glycerol => ADP + H+ + sn-glycerol-3-phosphate  (cytosol)
   Genes: GK5 or GK or GK2 or LOC109263426
   Evidence: PMID 15845384, 6316940

50. Glycerophosphocholine Phosphodiesterase, EC 3.1.4.2
   H2O + sn-glycerol-3-PC => choline + H+ + Glycerol 2-Phosphate  (cytosol)
   Genes: GPCPD1
   Evidence: PMID 182119, 3829393

51. HMR_7597
   alkyl-glycerone-3-phosphate + 2 H+ + NADPH + fatty acid pool => 2-acyl-1-alkyl-sn-glycero-3-phosphate + H2O + NADP+  (cytosol)

52. HMR_0645, EC 3.1.1.5
   1-acyl-PE pool + H2O => H+ + sn-glycerol-3-PE + fatty acid pool  (cytosol)
   Genes: PLB1 or PNPLA7 or PNPLA6 or PNPLA8 or LYPLA2 or PLA2G15 or CLCF1 or PLA2G4A or LYPLA1 or ASPG

53. HMR_0646, EC 3.1.4.2
   H2O + sn-glycerol-3-PE => ethanolamine + H+ + sn-glycerol-3-phosphate  (cytosol)
   Genes: GPCPD1

54. HMR_0615, EC 2.7.8.1
   1,2-diacylglycerol-LD-PS pool + CDP-ethanolamine => CMP + H+ + PE-PS-LD pool  (cytosol)
   Genes: SELENOI or CEPT1
   Evidence: PMID 17132865

55. HMR_0616, EC 4.1.1.65
   CO2 + PE-PS-LD pool => H+ + PS-LD pool  (cytosol)
   Genes: PISD
   Evidence: PMID 15052332, 6859873, 9211308

56. HMR_0660, EC 3.1.4.4
   H2O + PS-LD pool => H+ + phosphatidate-LD-PS pool + serine  (cytosol)
   Genes: PLD4 or PLD2 or PLD1 or PLD3
   Evidence: PMID 11182251

57. HMR_0599, EC 3.1.3.4
   H2O + phosphatidate-LD-PS pool => 1,2-diacylglycerol-LD-PS pool + Pi  (cytosol)
   Genes: PLPP3 or PLPPR3 or LPIN2 or PLPP2 or LPIN3 or PLPPR2 or PLPPR4 or PLPP1 or LPIN1 or PLPP5 or PLPP4
   Evidence: PMID 8403799, 9370313

58. HMR_4627, EC 2.1.1.103
   ethanolamine-phosphate + SAM => H+ + N-methylethanolamine-phosphate + SAH  (cytosol)
   Genes: CYP27A1
   Evidence: PMID 2403362

59. HMR_4838, EC 2.1.1.103
   N-methylethanolamine-phosphate + SAM => 2 H+ + phosphodimethylethanolamine + SAH  (cytosol)
   Genes: CYP27A1
   Evidence: PMID 2403362

60. HMR_4839, EC 2.1.1.103
   phosphodimethylethanolamine + SAM => phosphocholine + SAH  (cytosol)
   Genes: CYP27A1
   Evidence: PMID 2403362

61. HMR_0590, EC 2.3.1.51
   1-acylglycerol-3P pool + acyl-CoA pool => CoA + phosphatidate-LD-PE pool  (cytosol)
   Genes: LCLAT1 or AGPAT4 or AGPAT2 or MBOAT1 or ABHD5 or AGPAT5 or AGPAT3 or MBOAT2 or AGPAT1
   Evidence: PMID 16620771

62. HMR_0591, EC 2.3.1.51
   1-acylglycerol-3P pool + acyl-CoA pool => CoA + phosphatidate-LD-PS pool  (cytosol)
   Genes: LCLAT1 or AGPAT4 or AGPAT2 or MBOAT1 or ABHD5 or AGPAT5 or AGPAT3 or MBOAT2 or AGPAT1
   Evidence: PMID 16620771

63. HMR_0592, EC 2.3.1.51
   1-acylglycerol-3P pool + acyl-CoA pool => CoA + phosphatidate-LD-PI pool  (cytosol)
   Genes: LCLAT1 or AGPAT4 or AGPAT2 or MBOAT1 or ABHD5 or AGPAT5 or AGPAT3 or MBOAT2 or AGPAT1
   Evidence: PMID 16620771

64. HMR_0600, EC 3.1.3.4
   H2O + phosphatidate-LD-PI pool => 1,2-diacylglycerol-LD-PI pool + Pi  (cytosol)
   Genes: PLPP3 or PLPPR3 or LPIN2 or PLPP2 or LPIN3 or PLPPR2 or PLPPR4 or PLPP1 or LPIN1 or PLPP5 or PLPP4
   Evidence: PMID 8403799, 9370313

65. HMR_0607, EC 2.7.7.41
   CDP-diacylglycerol-LD-PI pool + PPi <=> CTP + H+ + phosphatidate-LD-PI pool  (cytosol)
   Genes: CDS1 or CDS2
   Evidence: PMID 1330695, 9370329

66. Phosphatidate Cytidylyltransferase, EC 2.7.7.41
   CTP + H+ + phosphatidate-LD-PI pool => CDP-diacylglycerol-LD-PI pool + PPi  (cytosol)
   Genes: CDS1 or CDS2

67. HMR_0610, EC 2.7.8.11
   CDP-diacylglycerol-LD-PI pool + inositol => CMP + H+ + PI pool  (cytosol)
   Genes: CDIPT
   Evidence: PMID 9370331

68. 1-Acylglycerol-3-Phosphate O-Acyltransferase, EC 2.3.1.51
   1-acylglycerol-3P pool + acyl-CoA pool => CoA + phosphatidate-LD-SM pool  (cytosol)
   Genes: LCLAT1 or AGPAT4 or AGPAT2 or MBOAT1 or ABHD5 or AGPAT5 or AGPAT3 or MBOAT2 or AGPAT1
   Evidence: PMID 16620771

69. Phosphatidate Phosphatase, EC 3.1.3.4
   H2O + phosphatidate-LD-SM pool => 1,2-diacylglycerol-LD-SM pool + Pi  (cytosol)
   Genes: PLPP3 or PLPPR3 or LPIN2 or PLPP2 or LPIN3 or PLPPR2 or PLPPR4 or PLPP1 or LPIN1 or PLPP5 or PLPP4
   Evidence: PMID 8403799, 9370313

70. HMR_0594, EC 2.3.1.51
   1-acylglycerol-3P-bile-PC pool + acyl-CoA-bile-PC pool => CoA + phosphatidate-bile-PC pool  (cytosol)
   Genes: LCLAT1 or AGPAT4 or AGPAT2 or MBOAT1 or ABHD5 or AGPAT5 or AGPAT3 or MBOAT2 or AGPAT1
   Evidence: PMID 16620771

71. HMR_0602, EC 3.1.3.4
   H2O + phosphatidate-bile-PC pool => 1,2-diacylglycerol-bile-PC pool + Pi  (cytosol)
   Genes: PLPP3 or PLPPR3 or LPIN2 or PLPP2 or LPIN3 or PLPPR2 or PLPPR4 or PLPP1 or LPIN1 or PLPP5 or PLPP4
   Evidence: PMID 15258914, 17463059

72. HMR_0613, EC 2.7.8.11
   CDP-diacylglycerol-LD-PI pool + inositol => CMP + H+ + PI pool  (endoplasmic reticulum)
   Genes: CDIPT
   Evidence: PMID 9370331

73. HMR_7591, EC 1.1.1.2
   NADP+ + 1-acylglycerol-3P pool <=> acylglycerone-phosphate + H+ + NADPH  (cytosol)
   Genes: AKR1A1
   Evidence: PMID 7669785

74. HMR_7594, EC 2.5.1.26
   acylglycerone-phosphate + Hydroxy Alkyl Chain => alkyl-glycerone-3-phosphate + H+ + fatty acid pool  (peroxisome)
   Genes: AGPS

75. HMR_7601, EC 1.14.99.19
   1-alkyl-2-acylglycerophosphoethanolamine + H+ + NADPH + O2 => 2 H2O + NADP+ + O-1-alk-1-enyl-2-acyl-sn-glycero-3-phosphoethanolamine  (cytosol)

76. HMR_7612, EC 3.1.1.47
   2-acetyl-1-alkyl-sn-glycero-3-phosphocholine + H2O => 1-organyl-2-lyso-sn-glycero-3-phosphocholine + acetate + H+  (extracellular)
   Genes: PLA2G7

77. ATP:Glycerone Phosphotransferase, EC 2.7.1.29
   ATP + glycerone => ADP + DHAP + H+  (extracellular)
   Genes: TKFC

78. HMR_8362, EC 2.3.1.6
   acetylcholine + CoA <=> acetyl-CoA + choline  (nucleus)
   Genes: CHAT

79. HMR_8421, EC 3.1.1.7, 3.1.1.8
   acetylcholine + H2O => acetate + choline + H+  (extracellular)
   Genes: ACHE or BCHE

80. HMR_8519, EC 3.1.1.47
   2-acetyl-1-alkyl-sn-glycero-3-phosphocholine + H2O => 1-alkyl-2-lysoglycerol-3-phosphocholine + acetate + H+  (extracellular)
   Genes: PLA2G7

81. HMR_8522
   1-radyl-2-acyl-sn-glycero-3-phosphocholine + H2O => 1-alkyl-2-lysoglycerol-3-phosphocholine + H+ + fatty acid pool  (cytosol)

82. HMR_8521
   1-alkyl-2-lysoglycerol-3-phosphocholine + acetyl-CoA => 2-acetyl-1-alkyl-sn-glycero-3-phosphocholine + CoA  (cytosol)
   Genes: LPCAT4 or LPCAT2 or LPCAT1

83. HMR_7611, EC 3.1.1.47
   2-acetyl-1-alkyl-sn-glycero-3-phosphocholine + H2O => 1-organyl-2-lyso-sn-glycero-3-phosphocholine + acetate + H+  (cytosol)
   Genes: PAFAH1B1 or PAFAH1B2 or PAFAH1B3 or ENSPPRG00000013140 or PAFAH2 or ASPG

84. HMR_7613, EC 2.3.1.67
   1-organyl-2-lyso-sn-glycero-3-phosphocholine + acetyl-CoA => 2-acetyl-1-alkyl-sn-glycero-3-phosphocholine + CoA  (cytosol)
   Genes: LPCAT2 or LPCAT1

85. HMR_8518, EC 3.1.1.47
   2-acetyl-1-alkyl-sn-glycero-3-phosphocholine + H2O => 1-alkyl-2-lysoglycerol-3-phosphocholine + acetate + H+  (cytosol)
   Genes: PAFAH1B1 or PAFAH1B2 or PAFAH1B3 or ENSPPRG00000013140 or PAFAH2 or ASPG

86. RE3378C, EC 1.14.14.1
   1-alkyl-2-lysoglycerol-3-phosphocholine + H2O => choline + H+ + 1-Alkyl-Sn-Glycerol 3-Phosphate  (cytosol)

87. RE3039C
   acetyl-CoA + 1-Alkyl-Sn-Glycerol 3-Phosphate <=> CoA + 1-Alkyl-2-Acetyl-Sn-Glycerol 3-Phosphate  (cytosol)

88. Alkylacetylglycerophosphatase, EC 3.1.3.59
   H2O + 1-Alkyl-2-Acetyl-Sn-Glycerol 3-Phosphate <=> 1-alkyl-2-acetyl-sn-glycerol + Pi  (cytosol)
   Evidence: PMID 8786821

89. HMR_8523, EC 3.1.4.4
   H2O + PC-LD pool => choline + H+ + phosphatidate-LD-PC pool  (Golgi apparatus)
   Genes: PLD4 or PLD2 or PLD1 or PLD3

90. Phosphatidate Cytidylyltransferase, EC 2.7.7.41
   CTP + H+ + phosphatidate-LD-PI pool => PPi + CDP-diacylglycerol-LD-PI pool  (mitochondria)
   Genes: CDS1 or CDS2

91. Diacylglycerol Phosphate Kinase (Homo Sapiens), EC 2.7.1.107
   1,2-diacylglycerol-LD-TAG pool + ATP <=> ADP + H+ + phosphatidate-LD-TAG pool  (nucleus)
   Genes: DGKZ or DGKI

92. Phosphatidylethanolamine N-Methyltransferase, EC 2.1.1.17
   PE-LD pool + 3 SAM => 3 H+ + PC-LD pool + 3 SAH  (endoplasmic reticulum)
   Genes: PEMT
   Evidence: PMID 9989271

93. HMR_8525, EC 3.1.4.4
   H2O + PC-LD pool => choline + H+ + phosphatidate-LD-PC pool  (endoplasmic reticulum)
   Genes: PLD4 or PLD2 or PLD1 or PLD3

94. Phosphatidylserine Decarboxylase, EC 4.1.1.65
   H+ + PS-LD pool => CO2 + PE-LD pool  (mitochondria)
   Genes: PISD
   Evidence: PMID 15052331, 9370338

95. Phosphatidylethanolamine N-Methyltransferase, EC 2.1.1.17
   PE-LD pool + 3 SAM => 3 H+ + 3 SAH + PC-LD pool  (mitochondria)
   Genes: PEMT
   Evidence: PMID 9989271

96. Choline Phosphatase, EC 3.1.4.4
   H2O + PC-LD pool => choline + H+ + phosphatidate-LD-PC pool  (mitochondria)
   Genes: PLD1
   Evidence: PMID 11481335, 8530346

97. Phosphatidylethanolamine N-Methyltransferase, EC 2.1.1.17
   SAM + Phosphatidyl-N-Methylethanolamine => 2 H+ + SAH + Phosphatidyl-N-Dimethylethanolamine  (mitochondria)
   Genes: PEMT
   Evidence: PMID 12431977

98. Phosphatidylethanolamine N-Methyltransferase, EC 2.1.1.17
   SAM + Phosphatidyl-N-Dimethylethanolamine => SAH + PC-LD pool  (mitochondria)
   Genes: PEMT
   Evidence: PMID 12431977

99. Phosphatidylethanolamine N-Methyltransferase, EC 2.1.1.17
   SAM + Phosphatidyl-N-Methylethanolamine => 2 H+ + SAH + Phosphatidyl-N-Dimethylethanolamine  (endoplasmic reticulum)
   Genes: PEMT
   Evidence: PMID 12431977

100. Phosphatidylethanolamine N-Methyltransferase, EC 2.1.1.17
   SAM + Phosphatidyl-N-Dimethylethanolamine => PC-LD pool + SAH  (endoplasmic reticulum)
   Genes: PEMT
   Evidence: PMID 12431977

101. Alcohol Dehydrogenase (NADP+), EC 1.1.1.2
   H+ + NADPH + 1-Acylglycerone 3-Phosphate => NADP+ + Lysophosphatidic Acid  (cytosol)
   Genes: AKR1A1
   Evidence: PMID 7669785

102. Alcohol Dehydrogenase (NADP+), EC 1.1.1.2
   alkyl-glycerone-3-phosphate + H+ + NADPH => NADP+ + 1-Alkyl-Sn-Glycerol 3-Phosphate  (cytosol)
   Genes: AKR1A1
   Evidence: PMID 3615425

103. Phospholipase D, EC 3.1.4.4
   H2O + PS-LD pool => H+ + serine + phosphatidate-LD-PS pool  (Golgi apparatus)
   Genes: PLD1
   Evidence: PMID 11182251

104. Phospholipase D, EC 3.1.4.4
   H2O + PS-LD pool => H+ + serine + phosphatidate-LD-PS pool  (endoplasmic reticulum)
   Genes: PLD1
   Evidence: PMID 11182251

105. Secretion of VLDL
   Very Low Density Lipoprotein [cytosol] => Very Low Density Lipoprotein [extracellular]

106. Secretion of Chylomicron
   Chylomicron Lipoprotein [cytosol] => Chylomicron Lipoprotein [extracellular]

Genes: GK5, GK, GK2, LOC109263426, CHPT1, CEPT1, GPD1, GPD1L, GPD2, ADPRM, GPAT2, GPAM, GPAT4, GPAT3, LCLAT1, AGPAT4, AGPAT2, MBOAT1, ABHD5, AGPAT5, AGPAT3, MBOAT2, AGPAT1, CDS1, CDS2, PGS1, CRLS1, PLPP3, PLPPR3, LPIN2, PLPP2, LPIN3, PLPPR2, PLPPR4, PLPP1, LPIN1, PLPP5, PLPP4, CDIPT, SELENOI, PISD, PTDSS2, PTDSS1, PLD4, PLD2, PLD6, PLD1, PLD3, PLA2G1B, ENSPPRG00000001811, PLB1, PLA2G3, PLA2G12B, PLA2G6, PLA2G4A, ENSPPRG00000012746, LOC109246626, LOC109278362, PLA2G4E, PLA2G4D, PLA2G4F, PLA2G2C, PLA2G2F, ENSPPRG00000017309, LOC109274235, LOC109274233, LPCAT4, LPCAT2, LPCAT3, LPCAT1, PNPLA7, PNPLA6, PNPLA8, LYPLA2, PLA2G15, CLCF1, LYPLA1, ASPG, LCAT, GPCPD1, CHKA, CHKB, PCYT1B, PCYT1A, CHAT, ACHE, BCHE, ETNK1, ETNK2, PHOSPHO1, PCYT2, PEMT, CYP27A1, AKR1A1, AGPS, PAFAH1B1, PAFAH1B2, PAFAH1B3, ENSPPRG00000013140, PAFAH2, PLA2G7, TKFC, ENPP6, ALPL, ALPI, DGKZ, DGKI, PTPMT1

Subsystem: Glycerophospholipid metabolism